Path2Models BMID000000141541: Fatty acid biosynthesis
Organism: Drosophila willistoni
46 reactions and 21 genes.
The model assigns no subsystems; reactions are grouped by the KEGG pathway of their KEGG reaction, so a group may be only a fragment of its pathway. Arrows are two-way because the pipeline did not curate directions.

1. Hexadecanoyl-[acyl-carrier protein:malonyl-CoA C-acyltransferase(decarboxylating, oxoacyl- and enoyl-reducing and thioester-hydrolysing), EC 1.3.1.10, 2.3.1.85
   H(+) + trans-Hexadec-2-enoyl-[acp] + NADPH ⇌ NADP(+) + palmitoyl-[acyl-carrier protein]  (intracellular)
   Genes: FASN3 or Dwil_GK18430 or FASN1
   KEGG R04970

2. R07762, EC 2.3.1.179, 2.3.1.199, 2.3.1.41
   CO(2) + 3-Oxostearoyl-[acp] + holo-[acyl-carrier protein] ⇌ carboxyacetyl-[acyl-carrier protein] + palmitoyl-[acyl-carrier protein]  (intracellular)
   Genes: LOC6647883
   KEGG R07762

3. Oleoyl-[acyl-carrier protein] hydrolase, EC 2.3.1.85, 3.1.2.14
   H2O + palmitoyl-[acyl-carrier protein] ⇌ H(+) + palmitate + holo-[acyl-carrier protein]  (intracellular)
   Genes: FASN3 or Dwil_GK18430 or FASN1
   KEGG R01706

4. R08159, EC 3.1.2.14
   H2O + myristoyl-[acyl-carrier protein] ⇌ H(+) + myristate + holo-[acyl-carrier protein]  (intracellular)
   Genes: FASN3 or Dwil_GK18430 or FASN1
   KEGG R08159

5. Tetradecanoyl-[acyl-carrier protein]:malonyl-[acyl-carrier-protein] C-acyltransferase (decarboxylating), EC 2.3.1.179, 2.3.1.180, 2.3.1.41, 2.3.1.85, 2.3.1.86
   CO(2) + 3-oxopalmitoyl-[acyl-carrier protein] + holo-[acyl-carrier protein] ⇌ carboxyacetyl-[acyl-carrier protein] + myristoyl-[acyl-carrier protein]  (intracellular)
   Genes: LOC6647883 or FASN3 or Dwil_GK18430 or FASN1
   KEGG R04968

6. dodecanoyl-[acyl-carrier-protein]:malonyl-[acyl-carrier-protein] C-acyltransferase (decarboxylating), EC 2.3.1.179, 2.3.1.180, 2.3.1.41, 2.3.1.85, 2.3.1.86
   CO(2) + 3-Oxotetradecanoyl-[acp] + holo-[acyl-carrier protein] ⇌ carboxyacetyl-[acyl-carrier protein] + a dodecanoyl-[acp]  (intracellular)
   Genes: LOC6647883 or FASN3 or Dwil_GK18430 or FASN1
   KEGG R04726

7. Dodecanoyl-[acyl-carrier protein]: malonyl-CoA C-acyltransferase(decarboxylating, oxoacyl- and enoyl-reducing and thioester-hydrolysing), EC 1.3.1.10, 2.3.1.85
   H(+) + trans-Dodec-2-enoyl-[acp] + NADPH ⇌ NADP(+) + a dodecanoyl-[acp]  (intracellular)
   Genes: FASN3 or Dwil_GK18430 or FASN1
   KEGG R04725

8. Dodecanoyl-[acyl-carrier protein]:malonyl-CoA C-acyltransferase(decarboxylating, oxoacyl- and enoyl-reducing), EC 1.3.1.9, 2.3.1.86
   H(+) + NADH(2-) + trans-Dodec-2-enoyl-[acp] ⇌ a dodecanoyl-[acp] + NAD(+)  (intracellular)
   Genes: FASN3 or Dwil_GK18430 or FASN1
   KEGG R04724

9. R07765, EC 1.3.1.93
   H(+) + NADH(2-) + (2E)-Octadecenoyl-[acp] ⇌ Octadecanoyl-[acyl-carrier protein] + NAD(+)  (intracellular)
   Genes: Sc2
   KEGG R07765

10. Acyl-[acyl-carrier-protein],hydrogen-donor:oxygen oxidoreductase, EC 1.14.19.2
   Oleoyl-[acyl-carrier protein] + 2 H2O + an oxidized electron acceptor ⇌ Octadecanoyl-[acyl-carrier protein] + AH2 + dioxygen  (intracellular)
   Genes: LOC6650432 or LOC6650431 or LOC6650430 or LOC6650869 or LOC6650272 or LOC6650273 or LOC6639424
   KEGG R03370

11. Hexadecanoyl-[acyl-carrier protein]:malonyl-CoA C-acyltransferase(decarboxylating, oxoacyl- and enoyl-reducing), EC 1.3.1.9, 2.3.1.86
   H(+) + NADH(2-) + trans-Hexadec-2-enoyl-[acp] ⇌ NAD(+) + palmitoyl-[acyl-carrier protein]  (intracellular)
   Genes: FASN3 or Dwil_GK18430 or FASN1
   KEGG R04969

12. Tetradecanoyl-[acyl-carrier protein]:malonyl-CoA C-acyltransferase(decarboxylating, oxoacyl- and enoyl-reducing), EC 1.3.1.9, 2.3.1.86
   H(+) + NADH(2-) + trans-Tetradec-2-enoyl-[acp] ⇌ myristoyl-[acyl-carrier protein] + NAD(+)  (intracellular)
   Genes: FASN3 or Dwil_GK18430 or FASN1
   KEGG R04966

13. Tetradecanoyl-[acyl-carrier protein]:malonyl-CoA C-acyltransferase(decarboxylating, oxoacyl- and enoyl-reducing and thioester-hydrolysing), EC 1.3.1.10, 2.3.1.85
   H(+) + trans-Tetradec-2-enoyl-[acp] + NADPH ⇌ NADP(+) + myristoyl-[acyl-carrier protein]  (intracellular)
   Genes: FASN3 or Dwil_GK18430 or FASN1
   KEGG R04967

14. (3R)-3-Hydroxypalmitoyl-[acyl-carrier-protein]:NADP+ oxidoreductase, EC 1.1.1.100, 2.3.1.85, 2.3.1.86
   H(+) + 3-oxopalmitoyl-[acyl-carrier protein] + NADPH ⇌ (3R)-3-Hydroxypalmitoyl-[acyl-carrier protein] + NADP(+)  (intracellular)
   Genes: FASN3 or Dwil_GK18430 or FASN1
   KEGG R04543

15. (3R)-3-Hydroxypalmitoyl-[acyl-carrier-protein] hydro-lyase, EC 2.3.1.85, 2.3.1.86, 4.2.1.59, 4.2.1.61
   H2O + trans-Hexadec-2-enoyl-[acp] ⇌ (3R)-3-Hydroxypalmitoyl-[acyl-carrier protein]  (intracellular)
   Genes: FASN3 or Dwil_GK18430 or FASN1
   KEGG R04544

16. (3R)-3-Hydroxytetradecanoyl-[acyl-carrier-protein]:NADP+ oxidoreductase, EC 1.1.1.100, 2.3.1.85, 2.3.1.86
   H(+) + 3-Oxotetradecanoyl-[acp] + NADPH ⇌ (3R)-3-Hydroxytetradecanoyl-[acyl-carrier protein] + NADP(+)  (intracellular)
   Genes: FASN3 or Dwil_GK18430 or FASN1
   KEGG R04566

17. (3R)-3-Hydroxypalmitoyl-[acyl-carrier-protein] hydro-lyase, EC 2.3.1.85, 2.3.1.86, 4.2.1.59, 4.2.1.61
   H2O + trans-Tetradec-2-enoyl-[acp] ⇌ (3R)-3-Hydroxytetradecanoyl-[acyl-carrier protein]  (intracellular)
   Genes: FASN3 or Dwil_GK18430 or FASN1
   KEGG R04568

18. (3R)-3-Hydroxydodecanoyl-[acyl-carrier-protein]:NADP+ oxidoreductase, EC 1.1.1.100, 2.3.1.85, 2.3.1.86
   H(+) + 3-Oxododecanoyl-[acp] + NADPH ⇌ (R)-3-Hydroxydodecanoyl-[acp] + NADP(+)  (intracellular)
   Genes: FASN3 or Dwil_GK18430 or FASN1
   KEGG R04964

19. (3R)-3-Hydroxybutanoyl-[acyl-carrier-protein] hydro-lyase, EC 2.3.1.85, 2.3.1.86, 4.2.1.58, 4.2.1.59, 4.2.1.60, 4.2.1.61
   H2O + trans-Dodec-2-enoyl-[acp] ⇌ (R)-3-Hydroxydodecanoyl-[acp]  (intracellular)
   Genes: FASN3 or Dwil_GK18430 or FASN1
   KEGG R04965

20. Decanoyl-[acyl-carrier protein]:malonyl-CoA C-acyltransferase(decarboxylating, oxoacyl- and enoyl-reducing and thioester-hydrolysing), EC 1.3.1.10, 2.3.1.85
   H(+) + trans-Dec-2-enoyl-[acp] + NADPH ⇌ decanoyl-[acyl-carrier protein] + NADP(+)  (intracellular)
   Genes: FASN3 or Dwil_GK18430 or FASN1
   KEGG R04962

21. Decanoyl-[acyl-carrier protein]:malonyl-[acyl-carrier-protein] C-acyltransferase (decarboxylating), EC 2.3.1.179, 2.3.1.180, 2.3.1.41, 2.3.1.85, 2.3.1.86
   CO(2) + 3-Oxododecanoyl-[acp] + holo-[acyl-carrier protein] ⇌ decanoyl-[acyl-carrier protein] + carboxyacetyl-[acyl-carrier protein]  (intracellular)
   Genes: LOC6647883 or FASN3 or Dwil_GK18430 or FASN1
   KEGG R04963

22. Decanoyl-[acyl-carrier protein]:malonyl-CoA C-acyltransferase(decarboxylating, oxoacyl- and enoyl-reducing), EC 1.3.1.9, 2.3.1.86
   H(+) + NADH(2-) + trans-Dec-2-enoyl-[acp] ⇌ decanoyl-[acyl-carrier protein] + NAD(+)  (intracellular)
   Genes: FASN3 or Dwil_GK18430 or FASN1
   KEGG R04961

23. Octanoyl-[acyl-carrier protein]:malonyl-CoA C-acyltransferase(decarboxylating, oxoacyl- and enoyl-reducing), EC 1.3.1.9, 2.3.1.86
   H(+) + NADH(2-) + trans-Oct-2-enoyl-[acp] ⇌ NAD(+) + octanoyl-[acyl-carrier protein]  (intracellular)
   Genes: FASN3 or Dwil_GK18430 or FASN1
   KEGG R04958

24. Hexanoyl-[acyl-carrier protein]:malonyl-CoA C-acyltransferase(decarboxylating, oxoacyl- and enoyl-reducing), EC 1.3.1.9, 2.3.1.86
   H(+) + NADH(2-) + trans-Hex-2-enoyl-[acp] ⇌ Hexanoyl-[acp] + NAD(+)  (intracellular)
   Genes: FASN3 or Dwil_GK18430 or FASN1
   KEGG R04955

25. hexanoyl-[acyl-carrier protein]:malonyl-[acyl-carrier-protein] C-acyltransferase (decarboxylating), EC 2.3.1.179, 2.3.1.180, 2.3.1.41, 2.3.1.85, 2.3.1.86
   CO(2) + 3-Oxooctanoyl-[acp] + holo-[acyl-carrier protein] ⇌ carboxyacetyl-[acyl-carrier protein] + Hexanoyl-[acp]  (intracellular)
   Genes: LOC6647883 or FASN3 or Dwil_GK18430 or FASN1
   KEGG R04957

26. Hexanoyl-[acyl-carrier protein]:oxoacyl- and enoyl-reducing and thioester-hydrolysing), EC 1.3.1.10, 2.3.1.85
   H(+) + trans-Hex-2-enoyl-[acp] + NADPH ⇌ Hexanoyl-[acp] + NADP(+)  (intracellular)
   Genes: FASN3 or Dwil_GK18430 or FASN1
   KEGG R04956

27. (3R)-3-Hydroxydecanoyl-[acyl-carrier-protein]:NADP+ oxidoreductase, EC 1.1.1.100, 2.3.1.85, 2.3.1.86
   H(+) + 3-Oxodecanoyl-[acp] + NADPH ⇌ (3R)-3-Hydroxydecanoyl-[acyl-carrier protein] + NADP(+)  (intracellular)
   Genes: FASN3 or Dwil_GK18430 or FASN1
   KEGG R04534

28. (3R)-3-Hydroxybutanoyl-[acyl-carrier-protein] hydro-lyase, EC 2.3.1.85, 2.3.1.86, 4.2.1.58, 4.2.1.59, 4.2.1.60, 4.2.1.61
   H2O + trans-Dec-2-enoyl-[acp] ⇌ (3R)-3-Hydroxydecanoyl-[acyl-carrier protein]  (intracellular)
   Genes: FASN3 or Dwil_GK18430 or FASN1
   KEGG R04535

29. Octanoyl-[acyl-carrier protein]:malonyl-CoA C-acyltransferase(decarboxylating, oxoacyl- and enoyl-reducing and thioester-hydrolysing), EC 1.3.1.10, 2.3.1.85
   H(+) + trans-Oct-2-enoyl-[acp] + NADPH ⇌ NADP(+) + octanoyl-[acyl-carrier protein]  (intracellular)
   Genes: FASN3 or Dwil_GK18430 or FASN1
   KEGG R04959

30. (3R)-3-Hydroxyoctanoyl-[acyl-carrier-protein]:NADP+ oxidoreductase, EC 1.1.1.100, 2.3.1.85, 2.3.1.86
   H(+) + 3-Oxooctanoyl-[acp] + NADPH ⇌ (3R)-3-Hydroxyoctanoyl-[acyl-carrier protein] + NADP(+)  (intracellular)
   Genes: FASN3 or Dwil_GK18430 or FASN1
   KEGG R04536

31. (3R)-3-Hydroxybutanoyl-[acyl-carrier-protein] hydro-lyase, EC 2.3.1.85, 2.3.1.86, 4.2.1.58, 4.2.1.59, 4.2.1.61
   H2O + trans-Oct-2-enoyl-[acp] ⇌ (3R)-3-Hydroxyoctanoyl-[acyl-carrier protein]  (intracellular)
   Genes: FASN3 or Dwil_GK18430 or FASN1
   KEGG R04537

32. (3R)-3-Hydroxyhexanoyl-[acyl-carrier-protein]:NADP+ oxidoreductase, EC 1.1.1.100, 2.3.1.85, 2.3.1.86
   H(+) + 3-Oxohexanoyl-[acp] + NADPH ⇌ (R)-3-Hydroxyhexanoyl-[acp] + NADP(+)  (intracellular)
   Genes: FASN3 or Dwil_GK18430 or FASN1
   KEGG R04953

33. (3R)-3-Hydroxybutanoyl-[acyl-carrier-protein] hydro-lyase, EC 2.3.1.85, 2.3.1.86, 4.2.1.58, 4.2.1.59
   H2O + trans-Hex-2-enoyl-[acp] ⇌ (R)-3-Hydroxyhexanoyl-[acp]  (intracellular)
   Genes: FASN3 or Dwil_GK18430 or FASN1
   KEGG R04954

34. Butyryl-[acyl-carrier protein]:malonyl-CoA C-acyltransferase(decarboxylating, oxoacyl- and enoyl-reducing and thioester-hydrolysing), EC 1.3.1.10
   H(+) + But-2-enoyl-[acyl-carrier protein] + NADPH ⇌ Butyryl-[acp] + NADP(+)  (intracellular)
   Genes: FASN3 or Dwil_GK18430 or FASN1
   KEGG R04430

35. butyryl-[acyl-carrier protein]:malonyl-[acyl-carrier-protein] C-acyltransferase (decarboxylating), EC 2.3.1.179, 2.3.1.180, 2.3.1.41, 2.3.1.85, 2.3.1.86
   CO(2) + 3-Oxohexanoyl-[acp] + holo-[acyl-carrier protein] ⇌ carboxyacetyl-[acyl-carrier protein] + Butyryl-[acp]  (intracellular)
   Genes: LOC6647883 or FASN3 or Dwil_GK18430 or FASN1
   KEGG R04952

36. Butyryl-[acyl-carrier protein]:malonyl-CoA C-acyltransferase(decarboxylating, oxoacyl- and enoyl-reducing), EC 1.3.1.9, 2.3.1.86
   H(+) + NADH(2-) + But-2-enoyl-[acyl-carrier protein] ⇌ Butyryl-[acp] + NAD(+)  (intracellular)
   Genes: FASN3 or Dwil_GK18430 or FASN1
   KEGG R04429

37. Octanoyl-[acyl-carrier protein]:malonyl-[acyl-carrier-protein] C-acyltransferase (decarboxylating), EC 2.3.1.179, 2.3.1.180, 2.3.1.41, 2.3.1.85, 2.3.1.86
   CO(2) + 3-Oxodecanoyl-[acp] + holo-[acyl-carrier protein] ⇌ carboxyacetyl-[acyl-carrier protein] + octanoyl-[acyl-carrier protein]  (intracellular)
   Genes: LOC6647883 or FASN3 or Dwil_GK18430 or FASN1
   KEGG R04960

38. Acyl-[acyl-carrier-protein]:malonyl-[acyl-carrier-protein] C-acyltransferase (decarboxylating), EC 2.3.1.179, 2.3.1.180, 2.3.1.41, 2.3.1.85, 2.3.1.86
   acetyl-[acyl-carrier protein] + carboxyacetyl-[acyl-carrier protein] ⇌ acetoacetyl-[acyl-carrier protein] + CO(2) + holo-[acyl-carrier protein]  (intracellular)
   Genes: FASN3 or Dwil_GK18430 or FASN1 or LOC6647883
   KEGG R04355

39. Malonyl-CoA:[acyl-carrier-protein] S-malonyltransferase, EC 2.3.1.0, 2.3.1.39, 2.3.1.85, 2.3.1.86
   CoA + carboxyacetyl-[acyl-carrier protein] ⇌ malonyl-CoA(5-) + holo-[acyl-carrier protein]  (intracellular)
   Genes: beg or FASN3 or Dwil_GK18430 or FASN1
   KEGG R01626

40. acetyl-CoA:[acyl-carrier-protein] S-acetyltransferase, EC 2.3.1.179, 2.3.1.180, 2.3.1.38, 2.3.1.41, 2.3.1.85, 2.3.1.86
   CoA + acetyl-[acyl-carrier protein] ⇌ acetyl-CoA(4-) + holo-[acyl-carrier protein]  (intracellular)
   Genes: FASN3 or Dwil_GK18430 or FASN1
   KEGG R01624

41. Acetyl-CoA:carbon-dioxide ligase (ADP-forming), EC 6.4.1.2
   H(+) + malonyl-CoA(5-) + ADP + phosphate ⇌ acetyl-CoA(4-) + ATP + bicarbonate  (intracellular)
   Genes: ACC
   KEGG R00742

42. (3R)-3-Hydroxybutanoyl-[acyl-carrier protein]:NADP+ oxidoreductase, EC 1.1.1.100, 2.3.1.85, 2.3.1.86
   H(+) + acetoacetyl-[acyl-carrier protein] + NADPH ⇌ NADP(+) + (3R)-3-Hydroxybutanoyl-[acyl-carrier protein]  (intracellular)
   Genes: FASN3 or Dwil_GK18430 or FASN1
   KEGG R04533

43. (3R)-3-Hydroxybutanoyl-[acyl-carrier-protein] hydro-lyase, EC 4.2.1.58, 4.2.1.59
   H2O + But-2-enoyl-[acyl-carrier protein] ⇌ (3R)-3-Hydroxybutanoyl-[acyl-carrier protein]  (intracellular)
   Genes: FASN3 or Dwil_GK18430 or FASN1
   KEGG R04428

44. R07763, EC 1.1.1.100
   H(+) + 3-Oxostearoyl-[acp] + NADPH ⇌ 3-Hydroxyoctadecanoyl-[acp] + NADP(+)  (intracellular)
   Genes: spidey
   KEGG R07763

45. R07764, EC 4.2.1.134
   H2O + (2E)-Octadecenoyl-[acp] ⇌ 3-Hydroxyoctadecanoyl-[acp]  (intracellular)
   Genes: Hacd1
   KEGG R07764

46. Palmitate:CoA ligase (AMP-forming), EC 6.2.1.12, 6.2.1.3
   diphosphate(3-) + AMP + palmitoyl-CoA ⇌ palmitate + CoA + ATP  (intracellular)
   Genes: bgm or LOC6645936 or Acsl or Ppt1 or Ppt2
   KEGG R01280